# Cell cycle organisation > mitosis and meiosis > metaphase to anaphase transition > Anaphase-Promoting Complex/Cyclosome (APC/C)-dependent ubiquitination

Organism: Oryza sativa Kitaake
Source: MapMan bin assignment (PLAZA 5.0)

Cell cycle organisation > mitosis and meiosis > metaphase to anaphase transition > Anaphase-Promoting Complex/Cyclosome (APC/C)-dependent ubiquitination > APC/C E3 ubiquitin protein ligase complex (12):
OsKitaake02g273600, OsKitaake02g360200, OsKitaake03g103000, OsKitaake03g148500, OsKitaake04g175000, OsKitaake05g037300, OsKitaake05g128600, OsKitaake05g276300, OsKitaake06g218300, OsKitaake06g253503, OsKitaake07g112500, OsKitaake12g219000

Cell cycle organisation > mitosis and meiosis > metaphase to anaphase transition > Anaphase-Promoting Complex/Cyclosome (APC/C)-dependent ubiquitination > E2 ubiquitin-conjugating protein (1):
OsKitaake01g123000

Cell cycle organisation > mitosis and meiosis > metaphase to anaphase transition > Anaphase-Promoting Complex/Cyclosome (APC/C)-dependent ubiquitination > activator protein (FZR) (2):
OsKitaake03g020100, OsKitaake01g490600

Cell cycle organisation > mitosis and meiosis > metaphase to anaphase transition > Anaphase-Promoting Complex/Cyclosome (APC/C)-dependent ubiquitination > activator protein (CDC20) (3):
OsKitaake02g298700 OsKitaake04g248600 OsKitaake09g016300

Cell cycle organisation > mitosis and meiosis > metaphase to anaphase transition > Anaphase-Promoting Complex/Cyclosome (APC/C)-dependent ubiquitination > regulatory protein (OSD1/UVI4) (2):
- OsKitaake04g164700
- OsKitaake02g228100

Identifier: 13.3.3.1
Parent bin: Cell cycle organisation > mitosis and meiosis > metaphase to anaphase transition
Child terms with annotated genes: Cell cycle organisation > mitosis and meiosis > metaphase to anaphase transition > Anaphase-Promoting Complex/Cyclosome (APC/C)-dependent ubiquitination > APC/C E3 ubiquitin protein ligase complex (12); Cell cycle organisation > mitosis and meiosis > metaphase to anaphase transition > Anaphase-Promoting Complex/Cyclosome (APC/C)-dependent ubiquitination > E2 ubiquitin-conjugating protein (1); Cell cycle organisation > mitosis and meiosis > metaphase to anaphase transition > Anaphase-Promoting Complex/Cyclosome (APC/C)-dependent ubiquitination > activator protein (FZR) (2); Cell cycle organisation > mitosis and meiosis > metaphase to anaphase transition > Anaphase-Promoting Complex/Cyclosome (APC/C)-dependent ubiquitination > activator protein (CDC20) (3); Cell cycle organisation > mitosis and meiosis > metaphase to anaphase transition > Anaphase-Promoting Complex/Cyclosome (APC/C)-dependent ubiquitination > regulatory protein (OSD1/UVI4) (2)
